Organism: Trifolium pratense
Source: MapMan bin assignment (PLAZA 5.0)

Genes assigned to this bin (2):
- TPR.G3311
- TPR.G38808

MapMan bin: Cell wall organisation > cellulose > cellulose synthase complex (CSC) > CSC trafficking > regulatory protein (SHOU4)
Identifier: 21.1.1.3.1
Parent bin: Cell wall organisation > cellulose > cellulose synthase complex (CSC) > CSC trafficking
